EMBL GEMs Anaerocolumna aminovalerica DSM 1283: ATP-driven transport
Organism: Anaerocolumna aminovalerica DSM 1283
3 reactions and 8 genes.
The model file names no subsystems; reactions are grouped by the subsystem or pathway that their identifiers have in BiGG, VMH, KEGG or MetaCyc, so a group may be only a fragment of its pathway.

reaction | equation | compartment | EC | gene rule | PMID
L-arginine transport via ABC system | ATP [cytosol] + H2O [cytosol] + L-Arginine [extracellular space] -> ADP [cytosol] + L-Arginine [cytosol] + H+ [cytosol] + Phosphate [cytosol] | several | 3.6.3.21 | WP_091685910.1 and WP_091686060.1 and WP_091686506.1 | -
Raffinose transport via ABC system (import) | ATP [cytosol] + H2O [cytosol] + Raffinose [extracellular space] -> ADP [cytosol] + H+ [cytosol] + Phosphate [cytosol] + Raffinose [cytosol] | several | - | - | -
L-threonine transport via ABC system | ATP [cytosol] + H2O [cytosol] + L-Threonine [extracellular space] -> ADP [cytosol] + H+ [cytosol] + Phosphate [cytosol] + L-Threonine [cytosol] | several | - | WP_091685150.1 and WP_091685155.1 and WP_091686476.1 and WP_091686479.1 and WP_091686481.1 | -

Genes: WP_091685910.1, WP_091686060.1, WP_091686506.1, WP_091685150.1, WP_091685155.1, WP_091686476.1, WP_091686479.1, WP_091686481.1